A KEGG organism pathway
Organism: Verrucomicrobia bacterium S94 (Prokaryotes > Bacteria > Verrucomicrobiota > unclassified Verrucomicrobia)
Derived from the reference map by orthology, which does not show that the pathway is active here.

Genes:
  secY (EGM51_10340): preprotein translocase subunit SecY [K03076]
  secE (EGM51_10510): preprotein translocase subunit SecE [K03073]
  secG (EGM51_07560): preprotein translocase subunit SecG [K03075]
  secD (EGM51_02205): protein translocase subunit SecD [K12257]
  yajC (EGM51_02200): preprotein translocase subunit YajC [K03210]
  yidC (EGM51_01545): membrane protein insertase YidC [K03217]
  EGM51_16240: hypothetical protein [K03070; EC 7.4.2.8]
  EGM51_02620: signal recognition particle protein [K03106; EC 3.6.5.4]
  ftsY (EGM51_01990): signal recognition particle-docking protein FtsY [K03110]
  arsA (EGM51_12795): arsenical pump-driving ATPase [K01551; EC 7.3.2.7, 7.3.-.-]
  tatA (EGM51_02500): twin-arginine translocase TatA/TatE family subunit [K03116]
  tatA (EGM51_02445): twin-arginine translocase TatA/TatE family subunit [K03116]
  tatC (EGM51_02440): twin-arginine translocase subunit TatC [K03118]
  lepB (EGM51_11445): signal peptidase I [K03100; EC 3.4.21.89]
  EGM51_10140: hypothetical protein [K03100; EC 3.4.21.89]
  lspA (EGM51_08975): signal peptidase II [K03101; EC 3.4.23.36]

The pathway described above: Protein export - Verrucomicrobia bacterium S94
KEGG pathway vbs03060
Class: Genetic Information Processing > Folding, sorting and degradation
